D-xylose degradation in Alectoria fallacina

Class: Carbohydrate metabolism. Proteins placed by automatic annotation (unreviewed entries).

Other members. Genes: XYL1 (ALECFALPRED_007079, A0A8H3EVK6)
